Organism: Mus musculus (translated from human by orthology)

Regulation collected from pathway and interaction resources:
1. Binding partners, no direction known: Hgh1 [HINT, IntAct; PMID 33961781]; Hsp90ab1 [HINT, IntAct; PMID 18320024]

Target: Ttc4
Identifier: Q8R3H9
Protein name: Hsp70/Hsp90 co-chaperone CNS1 homolog